# Tyrosine metabolism - Clavispora lusitaniae CBS 6936
KEGG pathway clus00350
Organism: Clavispora lusitaniae CBS 6936 (Eukaryotes > Fungi > Ascomycetes > Pichiomycetes)
Projected from a reference pathway through KEGG orthologs, so not all of it need apply to this organism.
Class: Metabolism > Amino acid metabolism

Reactions
- L-Tyrosine <=> 3-(4-Hydroxyphenyl)pyruvate. L-Tyrosine + 2-Oxoglutarate <=> 3-(4-Hydroxyphenyl)pyruvate + L-Glutamate (R00734, EC 2.6.1.1, 2.6.1.5, 2.6.1.57, 2.6.1.9). Catalysed by histidinol-phosphate aminotransferase: A9F13_08g00616; aromatic amino acid aminotransferase I / 2-aminoadipate transaminase: A9F13_10g00462; aromatic amino acid aminotransferase II: A9F13_25g00781; aspartate aminotransferase, cytoplasmic: A9F13_04g01782, A9F13_06g03025; aspartate aminotransferase, mitochondrial: A9F13_08g02277.
- 3-(4-Hydroxyphenyl)pyruvate => Homogentisate. 3-(4-Hydroxyphenyl)pyruvate + Oxygen <=> Homogentisate + CO2 (R02521, EC 1.13.11.27). Catalysed by 4-hydroxyphenylpyruvate dioxygenase: A9F13_16g00869.
- 3,4-Dihydroxyphenylacetate => Homovanillate. S-Adenosyl-L-methionine + 3,4-Dihydroxyphenylacetate <=> S-Adenosyl-L-homocysteine + Homovanillate (R03304, EC 2.1.1.6). Catalysed by catechol O-methyltransferase: A9F13_01g00968.
- Tyramine => 4-Hydroxyphenylacetaldehyde. Tyramine + H2O + Oxygen <=> 4-Hydroxyphenylacetaldehyde + Ammonia + Hydrogen peroxide (R02382, EC 1.4.3.21). Catalysed by primary-amine oxidase: A9F13_05g01507, A9F13_10g00308.
- 3-Fumarylpyruvate => Pyruvate + Fumarate. 3-Fumarylpyruvate + H2O <=> Fumarate + Pyruvate (R01085, EC 3.7.1.5). Catalysed by acylpyruvate hydrolase: A9F13_11g00451.
- L-Tyrosine <=> 3-(4-Hydroxyphenyl)pyruvate. L-Tyrosine + Pyruvate <=> 3-(4-Hydroxyphenyl)pyruvate + L-Alanine (R09254, EC 2.6.1.58). Catalysed by aromatic amino acid aminotransferase II: A9F13_25g00781.
- Succinate semialdehyde => Succinate. Succinate semialdehyde + NAD+ + H2O <=> Succinate + NADH + H+ (R00713, EC 1.2.1.16). Catalysed by succinate-semialdehyde dehydrogenase / glutarate-semialdehyde dehydrogenase: A9F13_01g02233, A9F13_20g00132.
- Succinate semialdehyde => Succinate. Succinate semialdehyde + NADP+ + H2O <=> Succinate + NADPH + H+ (R00714, EC 1.2.1.16, 1.2.1.79). Catalysed by succinate-semialdehyde dehydrogenase / glutarate-semialdehyde dehydrogenase: A9F13_01g02233, A9F13_20g00132.
- Dopamine => 3,4-Dihydroxyphenylacetaldehyde. Dopamine + H2O + Oxygen <=> 3,4-Dihydroxyphenylacetaldehyde + Ammonia + Hydrogen peroxide (R04300, EC 1.4.3.21). Catalysed by primary-amine oxidase: A9F13_05g01507, A9F13_10g00308.
- Dopamine => 3-Methoxytyramine. S-Adenosyl-L-methionine + Dopamine <=> S-Adenosyl-L-homocysteine + 3-Methoxytyramine (R04301, EC 2.1.1.6). Catalysed by catechol O-methyltransferase: A9F13_01g00968.
- 3,4-Dihydroxymandelate <=> 3-Methoxy-4-hydroxymandelate. S-Adenosyl-L-methionine + 3,4-Dihydroxymandelate <=> S-Adenosyl-L-homocysteine + 3-Methoxy-4-hydroxymandelate (R04887, EC 2.1.1.6). Catalysed by catechol O-methyltransferase: A9F13_01g00968.
- L-Noradrenaline => L-Normetanephrine. S-Adenosyl-L-methionine + L-Noradrenaline <=> S-Adenosyl-L-homocysteine + L-Normetanephrine (R02534, EC 2.1.1.6). Catalysed by catechol O-methyltransferase: A9F13_01g00968.
- L-Adrenaline => L-Metanephrine. S-Adenosyl-L-methionine + L-Adrenaline <=> S-Adenosyl-L-homocysteine + L-Metanephrine (R02920, EC 2.1.1.6). Catalysed by catechol O-methyltransferase: A9F13_01g00968.
- 3,4-Dihydroxyphenylethyleneglycol <=> 3,4-Dihydroxymandelaldehyde. 3,4-Dihydroxyphenylethyleneglycol + NAD+ <=> 3,4-Dihydroxymandelaldehyde + NADH + H+ (R04880, EC 1.1.1.1). Catalysed by S-(hydroxymethyl)glutathione dehydrogenase / alcohol dehydrogenase: A9F13_05g01584; alcohol dehydrogenase, propanol-preferring: A9F13_03g01386, A9F13_08g00275, A9F13_20g01045, A9F13_21g00374.
- 3,4-Dihydroxyphenylethyleneglycol => 3-Methoxy-4-hydroxyphenylethyleneglycol. S-Adenosyl-L-methionine + 3,4-Dihydroxyphenylethyleneglycol <=> S-Adenosyl-L-homocysteine + 3-Methoxy-4-hydroxyphenylethyleneglycol (R04881, EC 2.1.1.6). Catalysed by catechol O-methyltransferase: A9F13_01g00968.

Compounds on the reference map, across all species
Pyruvate; Succinate; L-Tyrosine; Fumarate; Phenol; Acetoacetate; Succinate semialdehyde; 3,4-Dihydroxy-L-phenylalanine; Tyramine; Hydroquinone; Homogentisate; L-Noradrenaline; 2,5-Dihydroxybenzoate; 4-Hydroxyphenylacetate; L-Adrenaline; 4-Coumarate; Dopaquinone; 4-Maleylacetoacetate; 3,5-Diiodo-L-tyrosine; 4-Fumarylacetoacetate; 3,4-Dihydroxyphenylacetate; 3-(4-Hydroxyphenyl)pyruvate; Maleic acid; L-Dopachrome; Thyroxine; Rosmarinate; Maleylpyruvate; N-Methyltyramine; Triiodothyronine; 3-Fumarylpyruvate; 3-Iodo-L-tyrosine; 2-Oxohept-3-enedioate; 4-Chlorophenylacetate; Dopamine; 4-Hydroxyphenylacetaldehyde; (R)-3-(4-Hydroxyphenyl)lactate; 3,4-Dihydroxyphenylacetaldehyde; 3-(3,4-Dihydroxyphenyl)pyruvate; 5-Carboxy-2-oxohept-3-enedioate; 5,6-Dihydroxyindole-2-carboxylate; 5-Carboxymethyl-2-hydroxymuconate; 3-Amino-3-(4-hydroxyphenyl)propanoate; 2-Hydroxy-5-carboxymethylmuconate semialdehyde; 4-(L-Alanin-3-yl)-2-hydroxy-cis,cis-muconate 6-semialdehyde; 5-(L-Alanin-3-yl)-2-hydroxy-cis,cis-muconate 6-semialdehyde; 4-Hydroxyphenylacetyl-CoA; 2-Hydroxy-3-(4-hydroxyphenyl)propenoate; 3,4-Dihydroxyphenylethyleneglycol; 3,4-Dihydroxymandelaldehyde; 5,6-Dihydroxyindole; Indole-5,6-quinone; 3,4-Dihydroxymandelate; 3-Methoxy-4-hydroxyphenylacetaldehyde; Homovanillate; 3-Methoxy-4-hydroxyphenylglycolaldehyde; 3-Methoxy-4-hydroxymandelate; Gentisate aldehyde; 3-Methoxytyramine; L-Metanephrine; L-Normetanephrine; 3-Hydroxyphenylacetate; 3-Methoxy-4-hydroxyphenylethyleneglycol; 4-Hydroxyphenylacetylglutamic acid; p-Hydroxyphenylacetylglycine; 2-Hydroxyhepta-2,4-dienedioate; 2-Carboxy-2,3-dihydro-5,6-dihydroxyindole; 4-Hydroxyphenylethanol; Salidroside; Stizolobate; Stizolobinate; Hordenine; 2,4-Dihydroxyhept-2-enedioate; 3,4-Dihydroxyphenylpropanoate; Cysteinyldopa; Phaeomelanin; Eumelanin; 5,6-Indolequinone-2-carboxylic acid; (R)-3-(3,4-Dihydroxyphenyl)lactate

Related pathways
- Citrate cycle (TCA cycle); Phenylalanine metabolism; Phenylalanine, tyrosine and tryptophan biosynthesis; Pyruvate metabolism; Butanoate metabolism
